Hexose metabolism in Chryseobacterium polytrichastri

Class: Carbohydrate metabolism. Proteins placed by automatic annotation (unreviewed entries).

Member: aldose 1-epimerase (EC 5.1.3.3). Genes: SAMN05444267_103229 (A0A1M7FJ91)
  alpha-D-glucose = beta-D-glucose [RHEA:10264]
